A KEGG organism pathway
Organism: Clostridium chauvoei (Prokaryotes > Bacteria > Clostridia > Clostridium)
The steps and any description are KEGG's general ones. This genome's genes are matched to them by orthology.

Reactions
* L-Aspartate => L-Asparagine. ATP + L-Aspartate + Ammonia <=> AMP + Diphosphate + L-Asparagine (R00483, EC 6.3.1.1). Catalysed by aspartate--ammonia ligase: BTM20_10335.
* Glycine <=> L-Serine. 5,10-Methylenetetrahydrofolate + Glycine + H2O <=> Tetrahydrofolate + L-Serine (R00945, EC 2.1.2.1). Catalysed by glycine hydroxymethyltransferase: BTM20_08775.

Name of this pathway: Cyanoamino acid metabolism - Clostridium chauvoei
KEGG pathway cchv00460
Class: Metabolism > Metabolism of other amino acids
